A KEGG organism pathway
Organism: Pseudoalteromonas tunicata (Prokaryotes > Bacteria > other Gammaproteobacteria > Pseudoalteromonas)
Projected from a reference pathway through KEGG orthologs, so not all of it need apply to this organism.

## Reactions
3-Hydroxy-3-(4-methylpent-3-en-1-yl)glutaryl-CoA => 7-Methyl-3-oxo-6-octenoyl-CoA. 3-Hydroxy-3-(4-methylpent-3-en-1-yl)glutaryl-CoA <=> 7-Methyl-3-oxo-6-octenoyl-CoA + Acetate (R08090, EC 4.1.3.4). Catalysed by hydroxymethylglutaryl-CoA lyase: hmgL (PTUN_a2105).
7-Methyl-3-oxo-6-octenoyl-CoA => 5-Methylhex-4-enoyl-CoA. 7-Methyl-3-oxo-6-octenoyl-CoA + CoA <=> 5-Methylhex-4-enoyl-CoA + Acetyl-CoA (R08091, EC 2.3.1.16). Catalysed by acetyl-CoA acyltransferase: fadA (PTUN_a3071), fadA (PTUN_a0013).
(2E)-5-Methylhexa-2,4-dienoyl-CoA => 3-Hydroxy-5-methylhex-4-enoyl-CoA. (2E)-5-Methylhexa-2,4-dienoyl-CoA + H2O <=> 3-Hydroxy-5-methylhex-4-enoyl-CoA (R08093, EC 4.2.1.17). Catalysed by 3-hydroxyacyl-CoA dehydrogenase / enoyl-CoA hydratase / 3-hydroxybutyryl-CoA epimerase: fadJ (PTUN_a3070); 3-hydroxyacyl-CoA dehydrogenase / enoyl-CoA hydratase / 3-hydroxybutyryl-CoA epimerase / enoyl-CoA isomerase: fadB (PTUN_a0014).
3-Hydroxy-5-methylhex-4-enoyl-CoA => 5-Methyl-3-oxo-4-hexenoyl-CoA. 3-Hydroxy-5-methylhex-4-enoyl-CoA + NAD+ <=> 5-Methyl-3-oxo-4-hexenoyl-CoA + NADH + H+ (R08094, EC 1.1.1.35). Catalysed by 3-hydroxyacyl-CoA dehydrogenase / enoyl-CoA hydratase / 3-hydroxybutyryl-CoA epimerase: fadJ; 3-hydroxyacyl-CoA dehydrogenase / enoyl-CoA hydratase / 3-hydroxybutyryl-CoA epimerase / enoyl-CoA isomerase: fadB.
5-Methyl-3-oxo-4-hexenoyl-CoA => 3-Methylcrotonyl-CoA. 5-Methyl-3-oxo-4-hexenoyl-CoA + CoA <=> 3-Methylcrotonyl-CoA + Acetyl-CoA (R08095, EC 2.3.1.16). Catalysed by acetyl-CoA acyltransferase: fadA.
cis-2-Methyl-5-isopropylhexa-2,5-dienoyl-CoA => 3-Hydroxy-2,6-dimethyl-5-methylene-heptanoyl-CoA. cis-2-Methyl-5-isopropylhexa-2,5-dienoyl-CoA + H2O <=> 3-Hydroxy-2,6-dimethyl-5-methylene-heptanoyl-CoA (R06411, EC 4.2.1.17). Catalysed by 3-hydroxyacyl-CoA dehydrogenase / enoyl-CoA hydratase / 3-hydroxybutyryl-CoA epimerase: fadJ; 3-hydroxyacyl-CoA dehydrogenase / enoyl-CoA hydratase / 3-hydroxybutyryl-CoA epimerase / enoyl-CoA isomerase: fadB.
trans-2-Methyl-5-isopropylhexa-2,5-dienoyl-CoA => 3-Hydroxy-2,6-dimethyl-5-methylene-heptanoyl-CoA. trans-2-Methyl-5-isopropylhexa-2,5-dienoyl-CoA + H2O <=> 3-Hydroxy-2,6-dimethyl-5-methylene-heptanoyl-CoA (R06412, EC 4.2.1.17). Catalysed by 3-hydroxyacyl-CoA dehydrogenase / enoyl-CoA hydratase / 3-hydroxybutyryl-CoA epimerase: fadJ; 3-hydroxyacyl-CoA dehydrogenase / enoyl-CoA hydratase / 3-hydroxybutyryl-CoA epimerase / enoyl-CoA isomerase: fadB.

This pathway is Pinene, camphor and geraniol degradation - Pseudoalteromonas tunicata.
KEGG pathway ptu00907
Class: Metabolism > Metabolism of terpenoids and polyketides
